Organism: Gordonia oryzae. Proteins placed by automatic annotation (unreviewed entries).

Member: ethanolamine ammonia-lyase (EC 4.3.1.7). Genes: eutB (EF294_15160, A0A3N4G6V9), eutC (EF294_15165, A0A3N4GZU5)
  ethanolamine = acetaldehyde + NH4(+) [RHEA:15313]

Pathway: ethanolamine degradation (amine and polyamine degradation) in Gordonia oryzae.
